Cofactor and Prosthetic Group Biosynthesis in Psychromonas ossibalaenae ATCC BAA 1528 JAMM 0738
Subsystem of EMBL GEMs Psychromonas ossibalaenae ATCC BAA 1528 JAMM 0738, a genome-scale metabolic model of Psychromonas ossibalaenae ATCC BAA 1528 JAMM 0738. It holds 163 reactions and 146 genes.
The model file names no subsystems; reactions are grouped by the subsystem or pathway that their identifiers have in BiGG, VMH, KEGG or MetaCyc, so a group may be only a fragment of its pathway.

1. 4-amino-4-deoxychorismate synthase (ADCS), EC 2.6.1.85
   Chorismate + L-Glutamine => 4-amino-4-deoxychorismate + L-Glutamate  (cytosol)
   Genes: WP_019615289.1 and WP_026339279.1

2. 4-aminobenzoate synthase (ADCL), EC 4.1.3.38
   4-amino-4-deoxychorismate => 4-Aminobenzoate + H+ + Pyruvate  (cytosol)
   Genes: WP_019613358.1 or WP_019613359.1

3. Dihydropteroate synthase (DHPS2), EC 2.5.1.15
   4-Aminobenzoate + 6-hydroxymethyl-dihydropterin pyrophosphate => Dihydropteroate + Diphosphate  (cytosol)
   Genes: WP_019612990.1

4. Dihydrofolate synthase (DHFS), EC 6.3.2.17
   ATP + Dihydropteroate + L-Glutamate => ADP + 7,8-Dihydrofolate + H+ + Phosphate  (cytosol)
   Genes: WP_019614494.1

5. Dihydrofolate reductase (DHFR), EC 1.5.1.3
   7,8-Dihydrofolate + H+ + NADPH <=> NADP+ + 5,6,7,8-Tetrahydrofolate  (cytosol)
   Genes: WP_019613285.1

6. 1-deoxy-D-xylulose 5-phosphate synthase (DXPS), EC 2.2.1.7
   Glyceraldehyde 3-phosphate + H+ + Pyruvate => CO2 + 1-deoxy-D-xylulose 5-phosphate  (cytosol)
   Genes: WP_019614180.1

7. 1-deoxy-D-xylulose reductoisomerase (DXPRIi), EC 1.1.1.267
   1-deoxy-D-xylulose 5-phosphate + H+ + NADPH => 2-C-methyl-D-erythritol 4-phosphate + NADP+  (cytosol)
   Genes: WP_019613182.1

8. 2-C-methyl-D-erythritol 4-phosphate cytidylyltransferase (MEPCT), EC 2.7.7.60
   2-C-methyl-D-erythritol 4-phosphate + CTP + H+ => 4-(cytidine 5'-diphospho)-2-C-methyl-D-erythritol + Diphosphate  (cytosol)
   Genes: WP_019613155.1

9. 4-(cytidine 5'-diphospho)-2-C-methyl-D-erythritol kinase (CDPMEK), EC 2.7.1.148
   4-(cytidine 5'-diphospho)-2-C-methyl-D-erythritol + ATP => 2-phospho-4-(cytidine 5'-diphospho)-2-C-methyl-D-erythritol + ADP + H+  (cytosol)
   Genes: WP_019616118.1

10. 2-C-methyl-D-erythritol 2,4-cyclodiphosphate synthase (MECDPS), EC 4.6.1.12
   2-phospho-4-(cytidine 5'-diphospho)-2-C-methyl-D-erythritol => 2-C-methyl-D-erythritol 2,4-cyclodiphosphate + CMP  (cytosol)
   Genes: WP_019613154.1

11. 2C-methyl-D-erythritol 2,4 cyclodiphosphate dehydratase (MECDPDH2)
   2-C-methyl-D-erythritol 2,4-cyclodiphosphate + NADH => 1-hydroxy-2-methyl-2-(E)-butenyl 4-diphosphate + H2O + NAD+  (cytosol)
   Genes: WP_019615006.1

12. 1-hydroxy-2-methyl-2-(E)-butenyl 4-diphosphate reductase (dmpp) (DMPPS), EC 1.17.1.2
   H+ + 1-hydroxy-2-methyl-2-(E)-butenyl 4-diphosphate + NADH => Dimethylallyl diphosphate + H2O + NAD+  (cytosol)
   Genes: WP_019613224.1 or WP_019615572.1

13. Dimethylallyltranstransferase (DMATT), EC 2.5.1.1
   Dimethylallyl diphosphate + Isopentenyl diphosphate => Geranyl diphosphate + Diphosphate  (cytosol)
   Genes: WP_019614181.1 or WP_019616888.1

14. Geranyltranstransferase (GRTT), EC 2.5.1.10
   Geranyl diphosphate + Isopentenyl diphosphate => Farnesyl diphosphate + Diphosphate  (cytosol)
   Genes: WP_019614181.1 or WP_019616888.1

15. Heme O synthase (HEMEOS), EC 2.5.1.-
   Farnesyl diphosphate + H2O + Protoheme => Heme O + Diphosphate  (cytosol)
   Genes: WP_019613983.1

16. Octaprenyl pyrophosphate synthase (OCTDPS), EC 2.5.1.90
   Farnesyl diphosphate + 5 Isopentenyl diphosphate => All-trans-Octaprenyl diphosphate + 5 Diphosphate  (cytosol)
   Genes: WP_026339431.1

17. 1,4-dihydroxy-2-naphthoate octaprenyltransferase (DHNAOT)
   1,4-Dihydroxy-2-naphthoate + All-trans-Octaprenyl diphosphate => 2-Demethylmenaquinone 8 + CO2 + H+ + Diphosphate  (cytosol)
   Genes: WP_019617174.1

18. S-adenosylmethione:2-demethylmenaquinone methyltransferase (AMMQT8_2)
   2-Demethylmenaquinone 8 + S-Adenosyl-L-methionine => S-Adenosyl-L-homocysteine + H+ + Menaquinone 8  (cytosol)
   Genes: WP_019615860.1 or WP_019615992.1

19. L-aspartate oxidase (ASPO4)
   L-Aspartate + Menaquinone 8 => H+ + Iminoaspartate + Menaquinol 8  (cytosol)
   Genes: WP_019616418.1

20. Quinolinate synthase (QULNS), EC 2.5.1.72
   Dihydroxyacetone phosphate + Iminoaspartate => 2 H2O + Phosphate + Quinolinate  (cytosol)
   Genes: WP_019613039.1

21. Nicotinate-nucleotide diphosphorylase (carboxylating) (NNDPR), EC 2.4.2.19
   2 H+ + 5-Phospho-alpha-D-ribose 1-diphosphate + Quinolinate => CO2 + Nicotinate D-ribonucleotide + Diphosphate  (cytosol)
   Genes: WP_019615018.1

22. 1,4-dihydroxy-2-naphthoate octaprenyltransferase (DHNAOT4), EC 2.5.1.74
   1,4-Dihydroxy-2-naphthoate + H+ + All-trans-Octaprenyl diphosphate => 2-Demethylmenaquinol 8 + CO2 + Diphosphate  (cytosol)
   Genes: WP_019617174.1

23. S-adenosylmethione:2-demthylmenaquinole methyltransferase (menaquinone 8) (AMMQLT8), EC 2.1.1.163
   2-Demethylmenaquinol 8 + S-Adenosyl-L-methionine => S-Adenosyl-L-homocysteine + H+ + Menaquinol 8  (cytosol)
   Genes: WP_019615992.1

24. Hydroxybenzoate octaprenyltransferase (HBZOPT), EC 2.5.1.39
   4-Hydroxybenzoate + All-trans-Octaprenyl diphosphate => 3-Octaprenyl-4-hydroxybenzoate + Diphosphate  (cytosol)
   Genes: WP_019613757.1

25. Octaprenyl-hydroxybenzoate decarboxylase (OPHBDC), EC 4.1.1.98
   3-Octaprenyl-4-hydroxybenzoate + H+ => 2-Octaprenylphenol + CO2  (cytosol)
   Genes: WP_019617082.1

26. 2-Octaprenylphenol hydroxylase (OPHHX)
   2-Octaprenylphenol + 0.5 O2 => 2-Octaprenyl-6-hydroxyphenol  (cytosol)
   Genes: WP_019615990.1

27. Undecaprenyl diphosphate synthase (UDCPDPS), EC 2.5.1, 2.5.1.31, 2.5.1.
   Farnesyl diphosphate + 8 Isopentenyl diphosphate => 8 Diphosphate + Undecaprenyl diphosphate  (cytosol)
   Genes: WP_019613184.1

28. 1-hydroxy-2-methyl-2-(E)-butenyl 4-diphosphate reductase (ipdp) (IPDPS), EC 1.17.1.2
   H+ + 1-hydroxy-2-methyl-2-(E)-butenyl 4-diphosphate + NADH => H2O + Isopentenyl diphosphate + NAD+  (cytosol)
   Genes: WP_019613224.1 or WP_019615572.1

29. 2C-methyl-D-erythritol 2,4 cyclodiphosphate dehydratase (MECDPDH5)
   2-C-methyl-D-erythritol 2,4-cyclodiphosphate + 2 Flavodoxin reduced + H+ => 2 Flavodoxin semi oxidized + 1-hydroxy-2-methyl-2-(E)-butenyl 4-diphosphate + H2O  (cytosol)
   Genes: (WP_019614672.1 and WP_019615006.1) or (WP_019615006.1 and WP_019615872.1)

30. Pyridoxine 5'-phosphate synthase (PDX5PS)
   1-deoxy-D-xylulose 5-phosphate + NAD+ + O-Phospho-4-hydroxy-L-threonine => CO2 + H+ + 2 H2O + NADH + Pyridoxine 5'-phosphate + Phosphate  (cytosol)
   Genes: WP_019613289.1 and WP_019614423.1

31. Pyridoxine 5'-phosphate oxidase (PDX5POi), EC 1.4.3.5
   O2 + Pyridoxine 5'-phosphate => Hydrogen peroxide + Pyridoxal 5'-phosphate  (cytosol)
   Genes: WP_019613951.1 or WP_019615620.1

32. D-alanine transaminase (ALATA_D2)
   D-Alanine + Pyridoxal 5'-phosphate => Pyridoxamine 5'-phosphate + Pyruvate  (cytosol)
   Genes: WP_019616525.1

33. Pyridoxamine 5'-phosphate oxidase (PYAM5PO), EC 1.4.3.5
   H2O + O2 + Pyridoxamine 5'-phosphate => Hydrogen peroxide + Ammonium + Pyridoxal 5'-phosphate  (cytosol)
   Genes: WP_019613951.1 or WP_019615620.1

34. Alanine transaminase (ALATA_L2)
   L-Alanine + Pyridoxal 5'-phosphate => Pyridoxamine 5'-phosphate + Pyruvate  (cytosol)
   Genes: WP_019616525.1

35. Pyridoxal 5-phosphate phosphatase (PYDXPP), EC 3.1.3.74
   H2O + Pyridoxal 5'-phosphate => Phosphate + Pyridoxal  (cytosol)
   Genes: WP_019615627.1 or WP_019616577.1 or WP_019616801.1

36. Pyridoxal kinase (PYDXK), EC 2.7.1.35
   ATP + Pyridoxal => ADP + H+ + Pyridoxal 5'-phosphate  (cytosol)

37. Thiazole phosphate synthesis (THZPSN)
   ATP + L-Cysteine + 1-deoxy-D-xylulose 5-phosphate + L-Tyrosine => 4-Methyl-5-(2-phosphoethyl)-thiazole + L-Alanine + AMP + CO2 + H+ + H2O + Diphosphate + 4-Hydroxy-benzyl alcohol  (cytosol)
   Genes: WP_019614177.1 or (WP_019613460.1 and WP_019615959.1 and WP_019616959.1 and WP_019616960.1 and WP_019616961.1 and WP_019616962.1)

38. Thiamine-phosphate diphosphorylase (TMPPP), EC 2.5.1.3
   2-Methyl-4-amino-5-hydroxymethylpyrimidine diphosphate + 4-Methyl-5-(2-phosphoethyl)-thiazole + H+ => Diphosphate + Thiamin monophosphate  (cytosol)
   Genes: WP_019616958.1

39. Thiamine-phosphate kinase (TMPK), EC 2.7.4.16
   ATP + Thiamin monophosphate => ADP + Thiamine diphosphate  (cytosol)
   Genes: WP_019613460.1 or WP_019614177.1

40. 2-oxoglutarate decarboxylase (OXGDC2), EC 4.1.1.71
   2-Oxoglutarate + H+ + Thiamine diphosphate => CO2 + Succinate semialdehyde-thiamin diphosphate anion  (cytosol)
   Genes: WP_019617172.1

41. 2-succinyl-6-hydroxy-2,4-cyclohexadiene 1-carboxylate synthase (SHCHCS2)
   Isochorismate + Succinate semialdehyde-thiamin diphosphate anion => 2-Succinyl-6-hydroxy-2,4-cyclohexadiene-1-carboxylate + Pyruvate + Thiamine diphosphate  (cytosol)
   Genes: WP_019617172.1

42. O-succinylbenzoate-CoA synthase (SUCBZS), EC 4.2.1.113
   2-Succinyl-6-hydroxy-2,4-cyclohexadiene-1-carboxylate => H2O + O-Succinylbenzoate  (cytosol)
   Genes: WP_019613579.1

43. O-succinylbenzoate-CoA ligase (SUCBZL), EC 6.2.1.26
   ATP + CoA + O-Succinylbenzoate => AMP + Diphosphate + O-Succinylbenzoyl-CoA  (cytosol)
   Genes: WP_019613578.1 or WP_019614459.1

44. 1,4-dihydroxy-2-napthoyl-CoA synthase (DHNCOAS)
   H+ + O-Succinylbenzoyl-CoA => 1,4-dihydroxy-2-napthoyl-CoA + H2O  (cytosol)
   Genes: WP_019617170.1

45. 1,4-dihydroxy-2-napthoyl-CoA thioesterase (DHNCOAT)
   1,4-dihydroxy-2-napthoyl-CoA + H2O => CoA + 1,4-Dihydroxy-2-naphthoate + H+  (cytosol)
   Genes: WP_019613046.1

46. Naphthoate synthase (NPHS), EC 4.1.3.36
   O-Succinylbenzoyl-CoA => CoA + 1,4-Dihydroxy-2-naphthoate  (cytosol)
   Genes: WP_019614155.1 or WP_019617170.1

47. Thiazole phosphate synthesis (THZPSN3)
   ATP + Dehydroglycine + 1-deoxy-D-xylulose 5-phosphate + H+ + IscS with bound sulfur + NADPH => 4-Methyl-5-(2-phosphoethyl)-thiazole + AMP + CO2 + 2 H2O + IscS sulfur acceptor protein + NADP+ + Diphosphate  (cytosol)
   Genes: WP_019613460.1 and WP_019615959.1 and WP_019616959.1 and WP_019616960.1 and WP_019616962.1

48. ISC Cysteine desulfuration (ICYSDS)
   L-Cysteine + IscS sulfur acceptor protein => L-Alanine + IscS with bound sulfur  (cytosol)
   Genes: WP_019615959.1

49. ISC [2Fe-2S] regeneration (I2FE2SR)
   [2Fe-1S] desulfurated iron-sulfur cluster + IscS with bound sulfur + IscU scaffold protein => 4 H+ + IscS sulfur acceptor protein + IscU with bound [2Fe-2S] cluster  (cytosol)
   Genes: WP_019615959.1 and WP_019615960.1

50. ISC [2Fe-2S] Synthesis II (I2FE2SS2)
   FADH2 + 2 Fe2+ + 2 IscS with bound sulfur + IscU with bound [2Fe-2S] cluster => FAD + 6 H+ + 2 IscS sulfur acceptor protein + IscU with two bound [2Fe-2S] clusters  (cytosol)
   Genes: WP_019615959.1 and WP_019615960.1 and WP_019616395.1

51. ISC [4Fe-4S] Reduction (I4FE4SR)
   FADH2 + 2 H+ + IscU with two bound [2Fe-2S] clusters => FAD + IscU with bound [4Fe-4S] cluster  (cytosol)
   Genes: WP_019615960.1

52. ISC [4Fe-4S] Transfer (I4FE4ST)
   4 H+ + IscU with bound [4Fe-4S] cluster => [4Fe-4S] iron-sulfur cluster + IscU scaffold protein  (cytosol)
   Genes: WP_019615960.1 and WP_019615961.1

53. Lipoate synthase (LIPOS)
   [4Fe-4S] iron-sulfur cluster + 2 S-Adenosyl-L-methionine + H+ + NAD+ + Octanoate (protein bound) => [2Fe-2S] iron-sulfur cluster + 2 5'-Deoxyadenosine + 2 Fe2+ + Lipoate (protein bound) + 2 L-Methionine + NADH  (cytosol)
   Genes: WP_019614543.1

54. Biotin synthase (BTS5)
   [2Fe-2S] iron-sulfur cluster + S-Adenosyl-L-methionine + Dethiobiotin => [2Fe-1S] desulfurated iron-sulfur cluster + Biotin + 5'-Deoxyadenosine + H+ + L-Methionine  (cytosol)
   Genes: WP_019614504.1

55. Biotin synthase (BTS3r), EC 2.8.1.6
   Dethiobiotin + 2 Sulfur <=> Biotin + Hydrogen sulfide  (cytosol)

56. 5'-deoxyadenosine nuclosidase (5DOAN)
   5'-Deoxyadenosine + H2O => 5'-deoxyribose + Adenine  (cytosol)
   Genes: WP_019616644.1

57. Ferrochelatase (FCLT), EC 4.99.1.1
   Fe2+ + Protoporphyrin => 2 H+ + Protoheme  (cytosol)
   Genes: WP_019617014.1

58. Sirohydrochlorin ferrochelatase (SHCHF), EC 4.99.1.4
   Fe2+ + Sirohydrochlorin => 3 H+ + Siroheme  (cytosol)
   Genes: WP_019612716.1 or WP_019616742.1

59. ISC [2Fe-2S] Transfer (I2FE2ST)
   4 H+ + IscU with bound [2Fe-2S] cluster => [2Fe-2S] iron-sulfur cluster + IscU scaffold protein  (cytosol)
   Genes: WP_019615960.1 and WP_019615961.1

60. MoaD sulfuration (nadh, assumed) (MOADSUx)
   IscS with bound sulfur + MoaD Protein with bound AMP + NADH => AMP + IscS sulfur acceptor protein + MoaD Protein with thiocarboxylate + NAD+  (cytosol)
   Genes: WP_019615959.1 and WP_019616690.1

61. Molybdopterin synthase (MPTS)
   Cyclic pyranopterin monophosphate + Cu2+ + 2 MoaD Protein with thiocarboxylate => 5 H+ + 2 MoaD Protein with carboxylate + Molybdopterin  (cytosol)
   Genes: WP_019616690.1 and WP_019616691.1

62. Molybdopterin synthase sulfurylase (MPTSS)
   ATP + H+ + MoaD Protein with carboxylate => MoaD Protein with bound AMP + Diphosphate  (cytosol)
   Genes: WP_019613131.1

63. Molybdopterin adenylyltransferase (MPTAT), EC 2.7.7.75
   ATP + H+ + Molybdopterin => Adenylated molybdopterin + Diphosphate  (cytosol)
   Genes: WP_019616687.1

64. Bis-molybdenum cofactor synthase (BMOCOS)
   Molybdenum cofactor + Adenylated molybdopterin => AMP + Bis-molybdenum cofactor + Cu2+  (cytosol)
   Genes: WP_019613947.1

65. Bis-molybdopterin guanine dinucleotide synthase (single GDP) (BMOGDS1)
   Bis-molybdenum cofactor + GTP + H+ => Bis-molybdopterin mono-guanine dinucleotide + Diphosphate  (cytosol)
   Genes: WP_019616686.1

66. Bis-molybdopterin guanine dinucleotide synthase (BMOGDS2)
   Bis-molybdopterin mono-guanine dinucleotide + GTP + H+ => Bis-molybdopterin guanine dinucleotide + Diphosphate  (cytosol)
   Genes: WP_019616686.1

67. Molybdenum cofactor synthase (MOCOS)
   2 H+ + Molybdate + Adenylated molybdopterin => AMP + Cu2+ + H2O + Molybdenum cofactor  (cytosol)
   Genes: WP_019613947.1

68. Gamma-glutamylcysteine synthetase (GLUCYS), EC 6.3.2.2
   ATP + L-Cysteine + L-Glutamate => ADP + Gamma-L-Glutamyl-L-cysteine + H+ + Phosphate  (cytosol)
   Genes: WP_019616168.1

69. Glutathione synthetase (GTHS), EC 6.3.2.3
   ATP + Gamma-L-Glutamyl-L-cysteine + Glycine => ADP + Reduced glutathione + H+ + Phosphate  (cytosol)
   Genes: WP_019613277.1

70. Formaldehyde glutathione ligase (spontaneous) (FALGTHLs), EC 4.4.1.22
   Formaldehyde + Reduced glutathione <=> Hydroxymethylglutathione  (cytosol)
   Genes: none (spontaneous)

71. Formaldehyde dehydrogenase (FALDH2), EC 1.1.1, 1.1.1.284
   Hydroxymethylglutathione + NAD+ <=> S-Formylglutathione + H+ + NADH  (cytosol)
   Genes: WP_019614952.1

72. S-Formylglutathione hydralase (SFGTHi), EC 3.1.2.12
   S-Formylglutathione + H2O => Formate + Reduced glutathione + H+  (cytosol)
   Genes: WP_019614953.1

73. Glutathione oxidoreductase (GTHOr), EC 1.8.1.7
   Oxidized glutathione + H+ + NADPH <=> 2 Reduced glutathione + NADP+  (cytosol)
   Genes: WP_019616472.1

74. Glutamyl-tRNA synthetase (GLUTRS), EC 6.1.1.24
   ATP + L-Glutamate + TRNA (Glu) => AMP + L-Glutamyl-tRNA(Glu) + Diphosphate  (cytosol)
   Genes: WP_019615440.1 or WP_019616447.1

75. Glutamyl-tRNA reductase (GLUTRR), EC 1.2.1.70
   L-Glutamyl-tRNA(Glu) + H+ + NADPH => L-Glutamate 1-semialdehyde + NADP+ + TRNA (Glu)  (cytosol)
   Genes: WP_019615075.1

76. Glutamate-1-semialdehyde aminotransferase (G1SAT), EC 5.4.3.8
   L-Glutamate 1-semialdehyde <=> 5-Amino-4-oxopentanoate  (cytosol)
   Genes: WP_019614658.1

77. Porphobilinogen synthase (PPBNGS), EC 4.2.1.24
   2 5-Amino-4-oxopentanoate => H+ + 2 H2O + Porphobilinogen  (cytosol)
   Genes: WP_019615985.1

78. Hydroxymethylbilane synthase (HMBS), EC 4.3.1.8
   H2O + 4 Porphobilinogen => Hydroxymethylbilane + 4 Ammonium  (cytosol)
   Genes: WP_019616809.1

79. Uroporphyrinogen-III synthase (UPP3S), EC 4.2.1.75
   Hydroxymethylbilane => H2O + Uroporphyrinogen III  (cytosol)
   Genes: WP_019616810.1

80. Uroporphyrinogen methyltransferase (UPP3MT), EC 2.1.1.107
   2 S-Adenosyl-L-methionine + Uroporphyrinogen III => 2 S-Adenosyl-L-homocysteine + Dihydrosirohydrochlorin + H+  (cytosol)
   Genes: WP_019612716.1 or WP_019616742.1 or WP_019616811.1

81. Sirohydrochlorin dehydrogenase (NAD) (SHCHD2), EC 1.3.1.76
   Dihydrosirohydrochlorin + NAD+ => H+ + NADH + Sirohydrochlorin  (cytosol)
   Genes: WP_019612716.1 or WP_019616742.1

82. Uroporphyrinogen decarboxylase (uroporphyrinogen III) (UPPDC1), EC 4.1.1.37
   4 H+ + Uroporphyrinogen III => 4 CO2 + Coproporphyrinogen III  (cytosol)
   Genes: WP_019616484.1

83. Coproporphyrinogen oxidase (O2 required) (CPPPGO), EC 1.3.3.3
   Coproporphyrinogen III + 2 H+ + O2 => 2 CO2 + 2 H2O + Protoporphyrinogen IX  (cytosol)
   Genes: WP_019616087.1 or WP_019616647.1

84. Protoporphyrinogen oxidase (aerobic) (PPPGO), EC 1.3.3.4
   1.5 O2 + Protoporphyrinogen IX => 3 H2O + Protoporphyrin  (cytosol)
   Genes: WP_019613586.1 or WP_019615073.1

85. Protoporphyrinogen oxidase (anaerobic) (PPPGO3), EC 1.3.3.4
   3 Fumarate + Protoporphyrinogen IX => Protoporphyrin + 3 Succinate  (cytosol)
   Genes: WP_019613586.1

86. Oxygen Independent coproporphyrinogen-III oxidase (CPPPGO2), EC 1.3.99.22
   2 S-Adenosyl-L-methionine + Coproporphyrinogen III => 2 CO2 + 2 5'-Deoxyadenosine + 2 L-Methionine + Protoporphyrinogen IX  (cytosol)
   Genes: WP_019613599.1 or WP_019616087.1 or WP_019616259.1

87. O-Phospho-4-hydroxy-L-threonine:2-oxoglutarate aminotransferase (OHPBAT), EC 2.6.1.52
   L-Glutamate + 2-Oxo-3-hydroxy-4-phosphobutanoate <=> 2-Oxoglutarate + O-Phospho-4-hydroxy-L-threonine  (cytosol)
   Genes: WP_019616297.1

88. 2-succinyl-5-enolpyruvyl-6-hydroxy-3-cyclohexene-1-carboxylate synthase (SEPHCHCS), EC 2.2.1.9
   2-Oxoglutarate + H+ + Isochorismate => 2-succinyl-5-enolpyruvyl-6-hydroxy-3-cyclohexene-1-carboxylate + CO2  (cytosol)
   Genes: WP_019617172.1

89. 2-succinyl-6-hydroxy-2,4-cyclohexadiene 1-carboxylate synthase (SHCHCS3), EC 4.2.99.20
   2-succinyl-5-enolpyruvyl-6-hydroxy-3-cyclohexene-1-carboxylate => 2-Succinyl-6-hydroxy-2,4-cyclohexadiene-1-carboxylate + Pyruvate  (cytosol)
   Genes: WP_019617171.1

90. 4-Hydroxy-L-threonine synthase (4HTHRS), EC 4.2.3.1
   H2O + O-Phospho-4-hydroxy-L-threonine => 4-Hydroxy-L-threonine + Phosphate  (cytosol)
   Genes: WP_019613270.1

91. 4-Hydroxy-L-threonine kinase (4HTHRK), EC 2.7.1
   4-Hydroxy-L-threonine + ATP => ADP + H+ + O-Phospho-4-hydroxy-L-threonine  (cytosol)
   Genes: WP_019613269.1

92. 4-amino-2-methyl-5-phosphomethylpyrimidine synthetase (AMPMS)
   5-amino-1-(5-phospho-D-ribosyl)imidazole + H2O => 4-Amino-2-methyl-5-phosphomethylpyrimidine + 2 Formate + 4 H+  (cytosol)
   Genes: WP_019616957.1

93. Phosphomethylpyrimidine kinase (PMPK), EC 2.7.4.7
   4-Amino-2-methyl-5-phosphomethylpyrimidine + ATP => 2-Methyl-4-amino-5-hydroxymethylpyrimidine diphosphate + ADP  (cytosol)

94. 2-Methyl-4-amino-5-hydroxymethylpyrimidine diphosphatase (2MAHMP)
   2-Methyl-4-amino-5-hydroxymethylpyrimidine diphosphate + H2O => 4-Amino-2-methyl-5-phosphomethylpyrimidine + H+ + Phosphate  (cytosol)
   Genes: WP_019615627.1 or WP_019616801.1

95. 4-amino-2-methyl-5-phosphomethylpyrimidine synthetase (AMPMS2)
   5-amino-1-(5-phospho-D-ribosyl)imidazole + H2O + NAD+ => 4-Amino-2-methyl-5-phosphomethylpyrimidine + 2 Formate + 3 H+ + NADH  (cytosol)
   Genes: WP_019616957.1

96. Aspartate 1-decarboxylase (ASP1DC), EC 4.1.1.15
   L-Aspartate + H+ => Beta-Alanine + CO2  (cytosol)
   Genes: WP_019616452.1

97. Pantothenate synthase (PANTS), EC 6.3.2.1
   Beta-Alanine + ATP + (R)-Pantoate => AMP + H+ + (R)-Pantothenate + Diphosphate  (cytosol)
   Genes: WP_019616451.1

98. Pantothenate kinase (PNTK), EC 2.7.1.33
   ATP + (R)-Pantothenate => D-4'-Phosphopantothenate + ADP + H+  (cytosol)
   Genes: WP_019615286.1

99. Phosphopantothenate-cysteine ligase (PPNCL2), EC 6.3.2.5
   D-4'-Phosphopantothenate + CTP + L-Cysteine => N-((R)-4-Phosphopantothenoyl)-L-cysteine + CMP + H+ + Diphosphate  (cytosol)
   Genes: WP_019616407.1

100. Phosphopantothenoylcysteine decarboxylase (PPCDC), EC 4.1.1.36
   N-((R)-4-Phosphopantothenoyl)-L-cysteine + H+ => CO2 + Pantetheine 4'-phosphate  (cytosol)
   Genes: WP_019616407.1

101. Pantetheine-phosphate adenylyltransferase (PTPATi), EC 2.7.7.3
   ATP + H+ + Pantetheine 4'-phosphate => Dephospho-CoA + Diphosphate  (cytosol)
   Genes: WP_019616398.1

102. Dephospho-CoA kinase (DPCOAK), EC 2.7.1.24
   ATP + Dephospho-CoA => ADP + CoA + H+  (cytosol)
   Genes: WP_019615017.1

103. L-aspartate oxidase (ASPO3)
   L-Aspartate + Ubiquinone-8 => H+ + Iminoaspartate + Ubiquinol-8  (cytosol)
   Genes: WP_019616418.1

104. L-aspartate oxidase (ASPO5), EC 1.5.99
   L-Aspartate + Fumarate => H+ + Iminoaspartate + Succinate  (cytosol)
   Genes: WP_019616418.1

105. L-aspartate oxidase (ASPO6), EC 1.4.3.16
   L-Aspartate + O2 => H+ + Hydrogen peroxide + Iminoaspartate  (cytosol)
   Genes: WP_019616418.1

106. Biotin synthase (ala-L producing) (BTS2)
   L-Cysteine + Dethiobiotin => L-Alanine + Biotin + 2 H+  (cytosol)
   Genes: WP_019614504.1

107. Biotin synthase (BTS4), EC 2.8.1.6
   S-Adenosyl-L-methionine + Dethiobiotin + Sulfur => Biotin + 5'-Deoxyadenosine + H+ + L-Methionine  (cytosol)
   Genes: WP_019614504.1

108. Cobinamide adenyltransferase (CBIAT), EC 2.5.1.17
   ATP + Cobinamide + H+ <=> Adenosyl cobinamide + Inorganic triphosphate  (cytosol)
   Genes: WP_019613606.1

109. Cob(I)alamin adenosyltransferase (CBLAT), EC 2.5.1.17
   ATP + Cob(I)alamin + H+ <=> Adenosylcobalamin + Inorganic triphosphate  (cytosol)
   Genes: WP_019613606.1

110. Cobinamide adenyltransferase (CBIAT_DELETE)
   ATP + Cobinamide + H2O => Adenosyl cobinamide + Phosphate + Diphosphate  (cytosol)
   Genes: WP_019613606.1

111. Cob(I)alamin adenosyltransferase (CBLAT_DELETE), EC 2.5.1.17
   ATP + Cob(I)alamin + H2O => Adenosylcobalamin + Phosphate + Diphosphate  (cytosol)
   Genes: WP_019613606.1

112. Chorismate pyruvate lyase (CHRPL), EC 4.1.3.40
   Chorismate => 4-Hydroxybenzoate + Pyruvate  (cytosol)
   Genes: WP_019613758.1

113. Cyclic pyranopterin monophosphate synthase (CPMPS), EC 4.1.99.18
   GTP + H2O => Cyclic pyranopterin monophosphate + Diphosphate  (cytosol)
   Genes: WP_019616678.1 and WP_019616688.1

114. 3,4-Dihydroxy-2-butanone-4-phosphate synthase (DB4PS), EC 4.1.99.12
   D-Ribulose 5-phosphate => 3,4-dihydroxy-2-butanone 4-phosphate + Formate + H+  (cytosol)
   Genes: WP_019614572.1 or WP_019616521.1

115. Riboflavin synthase (RBFSa), EC 2.5.1.78
   4-(1-D-Ribitylamino)-5-aminouracil + 3,4-dihydroxy-2-butanone 4-phosphate => 6,7-Dimethyl-8-(1-D-ribityl)lumazine + 2 H2O + Phosphate  (cytosol)
   Genes: WP_019616520.1 or WP_019617033.1

116. Riboflavin synthase (RBFSb), EC 2.5.1.9
   2 6,7-Dimethyl-8-(1-D-ribityl)lumazine => 4-(1-D-Ribitylamino)-5-aminouracil + Riboflavin  (cytosol)
   Genes: WP_019616520.1 or WP_019616522.1

117. Flavin reductase (FLVR), EC 1.5.1.41
   H+ + NADPH + Riboflavin => NADP+ + Reduced riboflavin  (cytosol)
   Genes: WP_019617081.1 or (WP_019613635.1 and WP_019613636.1)

118. Flavin reductase (NAD) (FLVRx), EC 1.5.1.41
   H+ + NADH + Riboflavin => NAD+ + Reduced riboflavin  (cytosol)
   Genes: WP_019617081.1

119. Riboflavin kinase (RBFK), EC 2.7.1.26
   ATP + Riboflavin => ADP + FMN + H+  (cytosol)
   Genes: WP_019615567.1

120. FMN adenylyltransferase (FMNAT), EC 2.7.7.2
   ATP + FMN + H+ => FAD + Diphosphate  (cytosol)
   Genes: WP_019615567.1

121. FMN reductase (FMNRx), EC 1.5.1.42
   FMN + H+ + NADH => Reduced FMN + NAD+  (cytosol)
   Genes: WP_019615691.1 or WP_019617081.1

122. FMN reductase (FMNRx2), EC 1.5.1.39
   FMN + H+ + NADPH => Reduced FMN + NADP+  (cytosol)
   Genes: WP_019617081.1 or (WP_019613635.1 and WP_019613636.1)

123. 2,3-dihydroxybenzoylserine hydrolase (DHBSH)
   2,3-dihydroxybenzoylserine + H2O => 2,3-Dihydroxybenzoate + L-Serine  (cytosol)

124. 2,3-dihydroxybenzoate adenylate synthase (DHBS), EC 2.7.7.58
   2,3-Dihydroxybenzoate + ATP + H+ => (2,3-Dihydroxybenzoyl)adenylate + Diphosphate  (cytosol)

125. Enterochelin synthase (ENTCS_1)
   3 (2,3-Dihydroxybenzoyl)adenylate + 3 L-seryl-AMP => 6 AMP + Enterochelin + 6 H+  (cytosol)

126. (L-seryl)adenylate synthase (SERASr)
   ATP + H+ + L-Serine <=> Diphosphate + L-seryl-AMP  (cytosol)

127. 1-Deoxy-D-xylulose kinase (DXYLK), EC 2.7.1
   ATP + 1-deoxy-D-xylulose => ADP + 1-deoxy-D-xylulose 5-phosphate + H+  (cytosol)
   Genes: WP_019614601.1

128. Erythrose 4-phosphate dehydrogenase (E4PD), EC 1.2.1.72
   D-Erythrose 4-phosphate + H2O + NAD+ <=> 4-Phospho-D-erythronate + 2 H+ + NADH  (cytosol)
   Genes: WP_019613378.1 or WP_019613532.1 or WP_019615722.1

129. Erythronate 4-phosphate (4per) dehydrogenase (PERD), EC 1.1.1.290
   4-Phospho-D-erythronate + NAD+ <=> H+ + NADH + 2-Oxo-3-hydroxy-4-phosphobutanoate  (cytosol)
   Genes: WP_019614466.1

130. FAD reductase (FADRx), EC 1.5.1.45
   FAD + H+ + NADH => FADH2 + NAD+  (cytosol)
   Genes: WP_019617081.1

131. FAD reductase (FADRx2), EC 1.5.1.45
   FAD + H+ + NADPH => FADH2 + NADP+  (cytosol)
   Genes: WP_019613635.1 and WP_019613636.1

132. Fe(III) reduction (FE3Ri)
   FADH2 + 2 Fe3+ => FAD + 2 Fe2+ + 2 H+  (cytosol)
   Genes: WP_019617081.1

133. GDP diphosphokinase (GDPDPK), EC 2.7.6.5
   ATP + GDP => AMP + H+ + Guanosine 3',5'-bis(diphosphate)  (cytosol)
   Genes: WP_019613592.1 or WP_019616190.1

134. Guanosine-3',5'-bis(diphosphate) 3'-diphosphatase (PPGPPDP), EC 3.1.7.2
   H2O + Guanosine 3',5'-bis(diphosphate) => GDP + Diphosphate  (cytosol)
   Genes: WP_019613592.1

135. Glutathione hydralase (periplasmic) (GTHRDHpp), EC 3.4.19, 3.4.19.13
   Reduced glutathione + H2O => Cys-Gly + L-Glutamate  (periplasm)
   Genes: WP_019614976.1

136. GTP cyclohydrolase I (GTPCI), EC 3.5.4.16
   GTP + H2O => 2-Amino-4-hydroxy-6-(erythro-1,2,3-trihydroxypropyl)dihydropteridine triphosphate + Formate + H+  (cytosol)
   Genes: WP_019616649.1

137. Dihydroneopterin triphosphate pyrophosphatase (DNTPPA), EC 3.6.1.67
   2-Amino-4-hydroxy-6-(erythro-1,2,3-trihydroxypropyl)dihydropteridine triphosphate + H2O => Dihydroneopterin monophosphate + H+ + Diphosphate  (cytosol)
   Genes: WP_019615020.1 or WP_019616048.1 or WP_019616463.1 or WP_019616661.1

138. Dihydroneopterin monophosphate dephosphorylase (DNMPPA), EC 3.6.1.-
   Dihydroneopterin monophosphate + H2O => Dihydroneopterin + Phosphate  (cytosol)
   Genes: WP_019616048.1 or WP_019616463.1 or WP_019616661.1

139. Dihydroneopterin aldolase reversible (DHNPA2r), EC 4.1.2.25
   Dihydroneopterin <=> 6-hydroxymethyl dihydropterin + Glycolaldehyde  (cytosol)
   Genes: WP_019613557.1

140. 6-hydroxymethyl-dihydropterin pyrophosphokinase (HPPK2), EC 2.7.6.3
   6-hydroxymethyl dihydropterin + ATP => 6-hydroxymethyl-dihydropterin pyrophosphate + AMP + H+  (cytosol)
   Genes: WP_019613558.1 or WP_019616449.1

141. GTP cyclohydrolase II (25drapp) (GTPCII2), EC 3.5.4.25
   GTP + 3 H2O => 2,5-Diamino-6-(ribosylamino)-4-(3H)-pyrimidinone 5'-phosphate + Formate + 2 H+ + Diphosphate  (cytosol)

142. Diaminohydroxyphosphoribosylaminopryrimidine deaminase (25drapp) (DHPPDA2), EC 3.5.4.26
   2,5-Diamino-6-(ribosylamino)-4-(3H)-pyrimidinone 5'-phosphate + H+ + H2O => 5-Amino-6-(5'-phosphoribosylamino)uracil + Ammonium  (cytosol)
   Genes: WP_019616523.1

143. 5-amino-6-(5-phosphoribosylamino)uracil reductase (APRAUR), EC 1.1.1.193
   5-Amino-6-(5'-phosphoribosylamino)uracil + H+ + NADPH => 5-Amino-6-(5'-phosphoribitylamino)uracil + NADP+  (cytosol)
   Genes: WP_019616523.1

144. Pyrimidine phosphatase (PMDPHT), EC 3.1.3.-
   5-Amino-6-(5'-phosphoribitylamino)uracil + H2O => 4-(1-D-Ribitylamino)-5-aminouracil + Phosphate  (cytosol)

145. GTP diphosphokinase (GTPDPK), EC 2.7.6.5
   ATP + GTP => AMP + Guanosine 3'-diphosphate 5'-triphosphate + H+  (cytosol)
   Genes: WP_019614934.1 or WP_019616190.1

146. Guanosine 3'-diphosphate 5'-triphosphate 3'-diphosphatase (GDPTPDP), EC 3.1.7.2
   Guanosine 3'-diphosphate 5'-triphosphate + H2O => GTP + Diphosphate  (cytosol)
   Genes: WP_019613592.1

147. Guanosine-5'-triphosphate,3'-diphosphate diphosphatase (GTPDPDP), EC 3.6.1.40
   Guanosine 3'-diphosphate 5'-triphosphate + H2O => H+ + Phosphate + Guanosine 3',5'-bis(diphosphate)  (cytosol)
   Genes: WP_019617086.1

148. Hydroxyethylthiazole kinase (HETZK), EC 2.7.1.50
   4-Methyl-5-(2-hydroxyethyl)-thiazole + ATP => 4-Methyl-5-(2-phosphoethyl)-thiazole + ADP + H+  (cytosol)

149. Hydroxymethylpyrimidine kinase (ATP) (HMPK1), EC 2.7.1.49
   4-Amino-5-hydroxymethyl-2-methylpyrimidine + ATP => 4-Amino-2-methyl-5-phosphomethylpyrimidine + ADP + H+  (cytosol)
   Genes: WP_019613796.1

150. Isochorismate synthase (ICHORS), EC 5.4.4.2
   Chorismate <=> Isochorismate  (cytosol)
   Genes: WP_019617173.1

151. Lipoyl(octanoyl) transferase (LIPOCT)
   H+ + Octanoyl-ACP (n-C8:0ACP) => Acyl carrier protein + Octanoate (protein bound)  (cytosol)
   Genes: WP_019614542.1

152. 3-methyl-2-oxobutanoate hydroxymethyltransferase (MOHMT), EC 2.1.2.11
   3-Methyl-2-oxobutanoate + H2O + 5,10-Methylenetetrahydrofolate => 2-Dehydropantoate + 5,6,7,8-Tetrahydrofolate  (cytosol)
   Genes: WP_019616450.1

153. 2-dehydropantoate 2-reductase (DPR), EC 1.1.1.169
   2-Dehydropantoate + H+ + NADPH => NADP+ + (R)-Pantoate  (cytosol)
   Genes: WP_019614153.1 or WP_019616345.1 or WP_026339476.1

154. NAD diphosphatase (NADDP), EC 3.6.1.9
   H2O + NAD+ => AMP + 2 H+ + NMN  (cytosol)
   Genes: WP_019613798.1 or WP_019616483.1

155. Nicotinamide-nucleotide adenylyltransferase (NMNAT), EC 2.7.7.18
   ATP + H+ + NMN => NAD+ + Diphosphate  (cytosol)
   Genes: WP_019614975.1

156. NAD kinase (NADK), EC 2.7.1.23
   ATP + NAD+ => ADP + H+ + NADP+  (cytosol)
   Genes: WP_019616125.1

157. NAD nucleosidase (NADN), EC 3.5.1.-
   H2O + NAD+ => ADPribose + H+ + Nicotinamide  (cytosol)

158. Nicotinamidase (NNAM), EC 3.5.1.19
   H2O + Nicotinamide => Nicotinate + Ammonium  (cytosol)
   Genes: WP_019612785.1

159. NAD synthase (nh3) (NADS1), EC 6.3.1.5
   ATP + Deamino-NAD+ + Ammonium => AMP + H+ + NAD+ + Diphosphate  (cytosol)
   Genes: WP_019615453.1

160. Nmn hydrolysis (NMNR), EC 3.1.3.5
   H2O + NMN => Phosphate + N Ribosylnicotinamide C11H15N2O5  (extracellular space)
   Genes: WP_019613635.1

161. Ribosylnicotinamide kinase (RNMK), EC 2.7.1.22
   ATP + N Ribosylnicotinamide C11H15N2O5 => ADP + H+ + NMN  (cytosol)

162. Thiamine kinase (TMK), EC 2.7.1.89
   ATP + Thiamin => ADP + H+ + Thiamin monophosphate  (cytosol)

163. Tyrosine lyase (TYRL), EC 4.1.99.19
   S-Adenosyl-L-methionine + NADPH + L-Tyrosine => P-Cresol + 5'-Deoxyadenosine + Dehydroglycine + H+ + L-Methionine + NADP+  (cytosol)
   Genes: WP_019616961.1

Genes: WP_019615627.1, WP_019616801.1, WP_019613269.1, WP_019613270.1, WP_019616644.1, WP_019613358.1, WP_019613359.1, WP_019615289.1, WP_026339279.1, WP_019616525.1, WP_019615992.1, WP_019615860.1, WP_019616957.1, WP_019616523.1, WP_019616452.1, WP_019616418.1, WP_019613947.1, WP_019616686.1, WP_019614504.1, WP_019613606.1, WP_019616118.1, WP_019613758.1, WP_019616678.1, WP_019616688.1, WP_019616087.1, WP_019616647.1, WP_019613599.1, WP_019616259.1, WP_019614572.1, WP_019616521.1, WP_019613285.1, WP_019614494.1, WP_019617174.1, WP_019617170.1, WP_019613046.1, WP_019613557.1, WP_019612990.1, WP_019614181.1, WP_019616888.1, WP_019613224.1, WP_019615572.1, WP_019616048.1, WP_019616463.1, WP_019616661.1, WP_019615020.1, WP_019615017.1, WP_019614153.1, WP_019616345.1, WP_026339476.1, WP_019613182.1, WP_019614180.1, WP_019614601.1, WP_019613378.1, WP_019613532.1, WP_019615722.1, WP_019617081.1, WP_019613635.1, WP_019613636.1, WP_019614952.1, WP_019617014.1, WP_019615567.1, WP_019615691.1, WP_019614658.1, WP_019613592.1, WP_019616190.1, WP_019616168.1, WP_019615075.1, WP_019615440.1, WP_019616447.1, WP_019616472.1, WP_019614976.1, WP_019613277.1, WP_019616649.1, WP_019617086.1, WP_019614934.1, WP_019613757.1, WP_019613983.1, WP_019616809.1, WP_019613796.1, WP_019613558.1, WP_019616449.1, WP_019615959.1, WP_019615960.1, WP_019616395.1, WP_019615961.1, WP_019617173.1, WP_019614542.1, WP_019614543.1, WP_019615006.1, WP_019614672.1, WP_019615872.1, WP_019613154.1, WP_019613155.1, WP_019616690.1, WP_019616450.1, WP_019616687.1, WP_019616691.1, WP_019613131.1, WP_019613798.1, WP_019616483.1, WP_019616125.1, WP_019615453.1, WP_019614975.1, WP_019612785.1, WP_019615018.1, WP_019614155.1, WP_026339431.1, WP_019616297.1, WP_019617082.1, WP_019615990.1, WP_019617172.1, WP_019616451.1, WP_019613951.1, WP_019615620.1, WP_019613289.1, WP_019614423.1, WP_019614466.1, WP_019615286.1, WP_019615985.1, WP_019616407.1, WP_019613586.1, WP_019615073.1, WP_019616398.1, WP_019616577.1, WP_019613039.1, WP_019616520.1, WP_019617033.1, WP_019616522.1, WP_019614953.1, WP_019617171.1, WP_019612716.1, WP_019616742.1, WP_019613578.1, WP_019614459.1, WP_019613579.1, WP_019614177.1, WP_019613460.1, WP_019616959.1, WP_019616960.1, WP_019616961.1, WP_019616962.1, WP_019616958.1, WP_019613184.1, WP_019616811.1, WP_019616810.1, WP_019616484.1